Lysine biosynthesis - Kushneria marisflavi
KEGG pathway kma00300
Organism: Kushneria marisflavi (Prokaryotes > Bacteria > other Gammaproteobacteria > Kushneria)
Projected from a reference pathway through KEGG orthologs, so not all of it need apply to this organism.
Class: Metabolism > Amino acid metabolism

Lysine biosynthesis, succinyl-DAP pathway, aspartate => lysine (module M00016, complete in this genome)
(1) L-Aspartate => 4-Phospho-L-aspartate. ATP + L-Aspartate <=> ADP + 4-Phospho-L-aspartate (R00480, EC 2.7.2.4). Catalysed by aspartate kinase: B9H00_03840.
(2) 4-Phospho-L-aspartate => L-Aspartate 4-semialdehyde. L-Aspartate 4-semialdehyde + Orthophosphate + NADP+ <=> 4-Phospho-L-aspartate + NADPH + H+ (R02291, EC 1.2.1.11). Catalysed by aspartate-semialdehyde dehydrogenase: B9H00_01655.
(3) L-Aspartate 4-semialdehyde => (2S,4S)-4-Hydroxy-2,3,4,5-tetrahydrodipicolinate. L-Aspartate 4-semialdehyde + Pyruvate <=> (2S,4S)-4-Hydroxy-2,3,4,5-tetrahydrodipicolinate + H2O (R10147, EC 4.3.3.7). Catalysed by 4-hydroxy-tetrahydrodipicolinate synthase: B9H00_03320.
(4) (2S,4S)-4-Hydroxy-2,3,4,5-tetrahydrodipicolinate => 2,3,4,5-Tetrahydrodipicolinate. 2,3,4,5-Tetrahydrodipicolinate + NAD+ + H2O <=> (2S,4S)-4-Hydroxy-2,3,4,5-tetrahydrodipicolinate + NADH + H+ (R04198, EC 1.17.1.8). Catalysed by 4-hydroxy-tetrahydrodipicolinate reductase: B9H00_11170. Alternatively: 2,3,4,5-Tetrahydrodipicolinate + NADP+ + H2O <=> (2S,4S)-4-Hydroxy-2,3,4,5-tetrahydrodipicolinate + NADPH + H+ (R04199, EC 1.17.1.8). Catalysed by 4-hydroxy-tetrahydrodipicolinate reductase: B9H00_11170.
(5) 2,3,4,5-Tetrahydrodipicolinate => N-Succinyl-2-L-amino-6-oxoheptanedioate. Succinyl-CoA + 2,3,4,5-Tetrahydrodipicolinate + H2O <=> CoA + N-Succinyl-2-L-amino-6-oxoheptanedioate (R04365, EC 2.3.1.117). Catalysed by 2,3,4,5-tetrahydropyridine-2,6-dicarboxylate N-succinyltransferase: B9H00_12425.
(6) N-Succinyl-2-L-amino-6-oxoheptanedioate <=> N-Succinyl-LL-2,6-diaminoheptanedioate. N-Succinyl-LL-2,6-diaminoheptanedioate + 2-Oxoglutarate <=> N-Succinyl-2-L-amino-6-oxoheptanedioate + L-Glutamate (R04475, EC 2.6.1.17). Catalysed by acetylornithine/N-succinyldiaminopimelate aminotransferase: B9H00_04565.
(7) N-Succinyl-LL-2,6-diaminoheptanedioate => LL-2,6-Diaminoheptanedioate. N-Succinyl-LL-2,6-diaminoheptanedioate + H2O <=> Succinate + LL-2,6-Diaminoheptanedioate (R02734, EC 3.5.1.18). Catalysed by succinyl-diaminopimelate desuccinylase: B9H00_12420.
(8) LL-2,6-Diaminoheptanedioate <=> meso-2,6-Diaminoheptanedioate (R02735, EC 5.1.1.7). Catalysed by diaminopimelate epimerase: B9H00_07480.
(9) meso-2,6-Diaminoheptanedioate => L-Lysine. meso-2,6-Diaminoheptanedioate <=> L-Lysine + CO2 (R00451, EC 4.1.1.20). Catalysed by diaminopimelate decarboxylase: B9H00_07475.

Further reactions
* meso-2,6-Diaminoheptanedioate => UDP-N-acetylmuramoyl-L-alanyl-gamma-D-glutamyl-meso-2,6-diaminopimelate. ATP + UDP-N-acetylmuramoyl-L-alanyl-D-glutamate + meso-2,6-Diaminoheptanedioate <=> ADP + Orthophosphate + UDP-N-acetylmuramoyl-L-alanyl-gamma-D-glutamyl-meso-2,6-diaminopimelate (R02788, EC 6.3.2.13). Catalysed by UDP-N-acetylmuramoyl-L-alanyl-D-glutamate--2,6-diaminopimelate ligase: B9H00_15450.
* UDP-N-acetylmuramoyl-L-alanyl-gamma-D-glutamyl-meso-2,6-diaminopimelate => UDP-N-acetylmuramoyl-L-alanyl-D-glutamyl-6-carboxy-L-lysyl-D-alanyl-D-alanine. ATP + UDP-N-acetylmuramoyl-L-alanyl-gamma-D-glutamyl-meso-2,6-diaminopimelate + D-Alanyl-D-alanine <=> ADP + Orthophosphate + UDP-N-acetylmuramoyl-L-alanyl-D-glutamyl-6-carboxy-L-lysyl-D-alanyl-D-alanine (R04617, EC 6.3.2.10). Catalysed by UDP-N-acetylmuramoyl-tripeptide--D-alanyl-D-alanine ligase: B9H00_15455.
* L-Homoserine <=> L-Aspartate 4-semialdehyde. L-Homoserine + NAD+ <=> L-Aspartate 4-semialdehyde + NADH + H+ (R01773, EC 1.1.1.3). Catalysed by homoserine dehydrogenase: B9H00_12130.
* L-Homoserine <=> L-Aspartate 4-semialdehyde. L-Homoserine + NADP+ <=> L-Aspartate 4-semialdehyde + NADPH + H+ (R01775, EC 1.1.1.3). Catalysed by homoserine dehydrogenase: B9H00_12130.

Modules complete in this genome
* Lysine biosynthesis, succinyl-DAP pathway, aspartate => lysine (M00016)
